Organism: Rikenella microfusus. Proteins placed by automatic annotation (unreviewed entries).

Sub-pathway: lipid IV(A) from (3R)-3-hydroxytetradecanoyl-[acyl-carrier-protein] and UDP-N-acetyl-alpha-D-glucosamine
Step 2 of 6: UDP-3-O-acyl-N-acetylglucosamine deacetylase (EC 3.5.1.108); 3-hydroxyacyl-[acyl-carrier-protein] dehydratase (EC 4.2.1.59). Genes: lpxC (NCTC11190_02371, A0A379MU88)
  a UDP-3-O-[(3R)-3-hydroxyacyl]-N-acetyl-alpha-D-glucosamine + H2O = a UDP-3-O-[(3R)-3-hydroxyacyl]-alpha-D-glucosamine + acetate [RHEA:67816]
  a (3R)-hydroxyacyl-[ACP] = a (2E)-enoyl-[ACP] + H2O [RHEA:13097]
Step 6 of 6: tetraacyldisaccharide 4'-kinase (EC 2.7.1.130). Genes: lpxK (NCTC11190_00439, A0A379MP45)
  a lipid A disaccharide + ATP = a lipid IVA + ADP + H(+) [RHEA:67840]

Pathway: lipid IV(A) biosynthesis (glycolipid biosynthesis) in Rikenella microfusus.
